MapMan bin: RNA biosynthesis > organelle machinery > RNA polymerase activities > plastid-encoded RNA polymerase (PEP) complex > essential co-factor components > component PAP8/TAC6
Species: Anthoceros agrestis
Database: MapMan bin assignment (PLAZA 5.0)
Identifier: 15.6.1.2.2.8
Parent bin: RNA biosynthesis > organelle machinery > RNA polymerase activities > plastid-encoded RNA polymerase (PEP) complex > essential co-factor components

Genes assigned to this bin (1):
- AagrBONN_evm.TU.Sc2ySwM_344.4901
